Cellular processes

Organism: Fragaria vesca
Source: Plant Reactome R-FVE-2894886; GO: cellular process (GO:0009987)

Inferred computationally, by protein orthology, from the curated rice pathway; names of forms and residue numbers follow that pathway's proteins.

Contains the pathways:
- Cell cycle

Members (sub-pathways included) (49): mrna00189.1-v1.0-hybrid, mrna00412.1-v1.0-hybrid, mrna00696.1-v1.0-hybrid, mrna00813.1-v1.0-hybrid, mrna01614.1-v1.0-hybrid, mrna02316.1-v1.0-hybrid, mrna03215.1-v1.0-hybrid, mrna03639.1-v1.0-hybrid, mrna06051.1-v1.0-hybrid, mrna07867.1-v1.0-hybrid, mrna07871.1-v1.0-hybrid, mrna08062.1-v1.0-hybrid, mrna08432.1-v1.0-hybrid, mrna08976.1-v1.0-hybrid, mrna09080.1-v1.0-hybrid, mrna09428.1-v1.0-hybrid, mrna09581.1-v1.0-hybrid, mrna11224.1-v1.0-hybrid, mrna11237.1-v1.0-hybrid, mrna12582.1-v1.0-hybrid, mrna12728.1-v1.0-hybrid, mrna13513.1-v1.0-hybrid, mrna13926.1-v1.0-hybrid, mrna14832.1-v1.0-hybrid, mrna14834.1-v1.0-hybrid, mrna15311.1-v1.0-hybrid, mrna16157.1-v1.0-hybrid, mrna17583.1-v1.0-hybrid, mrna17638.1-v1.0-hybrid, mrna18382.1-v1.0-hybrid, mrna19296.1-v1.0-hybrid, mrna22034.1-v1.0-hybrid, mrna22511.1-v1.0-hybrid, mrna22629.1-v1.0-hybrid, mrna22630.1-v1.0-hybrid, mrna22738.1-v1.0-hybrid, mrna22956.1-v1.0-hybrid, mrna23840.1-v1.0-hybrid, mrna24056.1-v1.0-hybrid, mrna26094.1-v1.0-hybrid, mrna26368.1-v1.0-hybrid, mrna27547.1-v1.0-hybrid, mrna28605.1-v1.0-hybrid, mrna29300.1-v1.0-hybrid, mrna29930.1-v1.0-hybrid, mrna30324.1-v1.0-hybrid, mrna30536.1-v1.0-hybrid, mrna30575.1-v1.0-hybrid, mrna32410.1-v1.0-hybrid